A KEGG organism pathway
Organism: Halohasta litchfieldiae (Prokaryotes > Archaea > Methanobacteriota > Halohasta)
Derived from the reference map by orthology, which does not show that the pathway is active here.
Only part of this genome's gene assignments is listed here.

[Reactions]
3-Oxo-OPC8-CoA => OPC6-CoA. OPC6-CoA + Acetyl-CoA <=> CoA + 3-Oxo-OPC8-CoA (R07891, EC 2.3.1.16). Catalysed by acetyl-CoA acyltransferase: halTADL_3329.
3-Oxo-OPC6-CoA => OPC4-CoA. OPC4-CoA + Acetyl-CoA <=> CoA + 3-Oxo-OPC6-CoA (R07895, EC 2.3.1.16). Catalysed by acetyl-CoA acyltransferase: halTADL_3329.
3-Oxo-OPC4-CoA => (+)-7-Isojasmonic acid CoA. (+)-7-Isojasmonic acid CoA + Acetyl-CoA <=> CoA + 3-Oxo-OPC4-CoA (R07899, EC 2.3.1.16). Catalysed by acetyl-CoA acyltransferase: halTADL_3329.

Name of this pathway: alpha-Linolenic acid metabolism - Halohasta litchfieldiae
KEGG pathway hae00592
Class: Metabolism > Lipid metabolism
